MapMan bin: Protein modification > S-glutathionylation
Species: Trochodendron aralioides
Database: MapMan bin assignment (PLAZA 5.0)
Identifier: 18.8
Parent bin: Protein modification
Child terms with annotated genes: Protein modification > S-glutathionylation > glutaredoxin (36)

Protein modification > S-glutathionylation > glutaredoxin (36):
TAR365G0716, TAR365G0237, TAR624G0239, TAR460G0002, TAR589G0003, TAR633G0800, TAR636G1306, TAR355G0001, TAR628G0450, TAR636G1770, TAR627G0214, TAR633G0537, TAR365G1244, TAR365G1140, TAR365G0585, TAR362G0338, TAR365G0026, TAR371G0829, TAR633G1903, TAR478G0001, TAR636G0329, TAR365G0250, TAR621G0001, TAR636G1101, TAR374G0941,
TAR633G1724, TAR626G0603, TAR628G0531, TAR629G2576, TAR383G0170, TAR629G0501, TAR636G3494, TAR636G1297, TAR355G0004, TAR365G1164, TAR362G1170
